Organism: Lotus japonicus
Source: MapMan bin assignment (PLAZA 5.0)

Genes assigned to this bin (3):
- Lj2g0004014
- Lj2g0022275
- Lj2g0024831

MapMan bin: Solute transport > carrier-mediated transport > potassium/sodium cation transporter (HKT)
Identifier: 24.2.19
Parent bin: Solute transport > carrier-mediated transport
